Organism: Corynebacterium poyangense. Proteins placed by automatic annotation (unreviewed entries).

Sub-pathway: dimethylallyl diphosphate from (2E)-4-hydroxy-3-methylbutenyl diphosphate
Step 1 of 1: 4-hydroxy-3-methylbut-2-enyl diphosphate reductase (EC 1.17.7.4). Genes: ispH (GP475_04355, A0A7H0SN35)
  isopentenyl diphosphate + 2 oxidized [2Fe-2S]-[ferredoxin] + H2O = (2E)-4-hydroxy-3-methylbut-2-enyl diphosphate + 2 reduced [2Fe-2S]-[ferredoxin] + 2 H(+) [RHEA:24488]
  dimethylallyl diphosphate + 2 oxidized [2Fe-2S]-[ferredoxin] + H2O = (2E)-4-hydroxy-3-methylbut-2-enyl diphosphate + 2 reduced [2Fe-2S]-[ferredoxin] + 2 H(+) [RHEA:24825]

Sub-pathway: dimethylallyl diphosphate from isopentenyl diphosphate
Step 1 of 1: isopentenyl-diphosphate Delta-isomerase (EC 5.3.3.2). Genes: idi (GP475_08505, A0A7H0SQ47)
  isopentenyl diphosphate = dimethylallyl diphosphate [RHEA:23284]

Pathway: dimethylallyl diphosphate biosynthesis (isoprenoid biosynthesis) in Corynebacterium poyangense.
